# Propanoate metabolism - Rhodoferax koreensis
KEGG pathway rhy00640
Organism: Rhodoferax koreensis (Prokaryotes > Bacteria > Betaproteobacteria > Rhodoferax)
Derived from the reference map by orthology, which does not show that the pathway is active here.
Class: Metabolism > Carbohydrate metabolism

Propanoyl-CoA metabolism, propanoyl-CoA => succinyl-CoA (module M00741, partly present):
Step 1: Propanoyl-CoA => (S)-Methylmalonyl-CoA. ATP + Propanoyl-CoA + HCO3- <=> ADP + Orthophosphate + (S)-Methylmalonyl-CoA (R01859, EC 6.4.1.3). Catalysed by propionyl-CoA carboxylase alpha subunit: RD110_18455; propionyl-CoA carboxylase beta subunit: RD110_18460.
Step 2: (S)-Methylmalonyl-CoA <=> (R)-Methylmalonyl-CoA. Reaction R02765. No gene is listed for this step.
Step 3: (R)-Methylmalonyl-CoA <=> Succinyl-CoA (R00833, EC 5.4.99.2). Catalysed by methylmalonyl-CoA mutase: RD110_18480.

Further reactions:
* Propanoyl-CoA <=> Propenoyl-CoA. Electron-transferring flavoprotein + Propanoyl-CoA <=> Reduced electron-transferring flavoprotein + Propenoyl-CoA (R04432, EC 1.3.8.1). Catalysed by butyryl-CoA dehydrogenase: RD110_23115.
* Propenoyl-CoA <=> 3-Hydroxypropionyl-CoA. 3-Hydroxypropionyl-CoA <=> Propenoyl-CoA + H2O (R03045, EC 4.2.1.17). Catalysed by enoyl-CoA hydratase: RD110_21815; 3-hydroxyacyl-CoA dehydrogenase / enoyl-CoA hydratase / 3-hydroxybutyryl-CoA epimerase: RD110_26280; 3-hydroxyacyl-CoA dehydrogenase / enoyl-CoA hydratase / 3-hydroxybutyryl-CoA epimerase / enoyl-CoA isomerase: RD110_26285.
* 3-Oxopropanoate => Acetyl-CoA. 3-Oxopropanoate + CoA + NAD+ <=> Acetyl-CoA + CO2 + NADH + H+ (R00705, EC 1.2.1.18, 1.2.1.27). Catalysed by malonate-semialdehyde dehydrogenase (acetylating) / methylmalonate-semialdehyde dehydrogenase: RD110_14815, RD110_08195.
* 3-Oxopropanoate => Acetyl-CoA. 3-Oxopropanoate + CoA + NADP+ <=> Acetyl-CoA + CO2 + NADPH + H+ (R00706, EC 1.2.1.18). Catalysed by malonate-semialdehyde dehydrogenase (acetylating) / methylmalonate-semialdehyde dehydrogenase: RD110_14815, RD110_08195.
* (Z)-But-2-ene-1,2,3-tricarboxylate <=> (2S,3R)-3-Hydroxybutane-1,2,3-tricarboxylate. (2S,3R)-3-Hydroxybutane-1,2,3-tricarboxylate <=> (Z)-But-2-ene-1,2,3-tricarboxylate + H2O (R04425, EC 4.2.1.99). Catalysed by aconitate hydratase 2 / 2-methylisocitrate dehydratase: RD110_07220.
* Propanoyl-CoA <=> Propionyladenylate. Propionyladenylate + CoA <=> AMP + Propanoyl-CoA (R00926, EC 6.2.1.1, 6.2.1.17). Catalysed by acetyl-CoA synthetase: RD110_11125; propionyl-CoA synthetase: RD110_08955.
* Propionyladenylate <=> Propanoate. ATP + Propanoate <=> Diphosphate + Propionyladenylate (R01354, EC 6.2.1.1, 6.2.1.17). Catalysed by acetyl-CoA synthetase: RD110_11125; propionyl-CoA synthetase: RD110_08955.
* Enzyme N6-(dihydrolipoyl)lysine => Enzyme N6-(lipoyl)lysine. Enzyme N6-(dihydrolipoyl)lysine + NAD+ <=> Enzyme N6-(lipoyl)lysine + NADH + H+ (R07618, EC 1.8.1.4). Catalysed by dihydrolipoyl dehydrogenase: RD110_08970, RD110_16160.
* Propanoate <=> Propanoyl-CoA. Acetyl-CoA + Propanoate <=> Acetate + Propanoyl-CoA (R00928, EC 2.8.3.1). Catalysed by propionate CoA-transferase: RD110_15095, RD110_01565.
* Propanoate <=> Propanoyl phosphate. ATP + Propanoate <=> ADP + Propanoyl phosphate (R01353, EC 2.7.2.1). Catalysed by acetate kinase: RD110_22860.
* Propenoyl-CoA => Propanoyl-CoA. Propanoyl-CoA + NADP+ <=> Propenoyl-CoA + NADPH + H+ (R00919, EC 1.3.1.-). Catalysed by acrylyl-CoA reductase (NADPH): RD110_22200.
* 3-Oxopropanoate <=> beta-Alanine. L-Alanine + 3-Oxopropanoate <=> Pyruvate + beta-Alanine (R00907, EC 2.6.1.18). Catalysed by beta-alanine--pyruvate transaminase: RD110_00695.
* beta-Alanine <=> 3-Oxopropanoate. beta-Alanine + 2-Oxoglutarate <=> 3-Oxopropanoate + L-Glutamate (R00908, EC 2.6.1.19). Catalysed by 4-aminobutyrate aminotransferase: RD110_01305; 4-aminobutyrate aminotransferase / (S)-3-amino-2-methylpropionate transaminase / 5-aminovalerate transaminase: RD110_04515.
* Acetyl-CoA => Malonyl-CoA. ATP + Acetyl-CoA + HCO3- <=> ADP + Orthophosphate + Malonyl-CoA (R00742, EC 6.4.1.2). Catalysed by acetyl-CoA carboxylase, biotin carboxylase subunit: RD110_09695, RD110_23005; acetyl-CoA carboxylase carboxyl transferase subunit alpha: RD110_12215; acetyl-CoA carboxylase carboxyl transferase subunit beta: RD110_07105; acetyl-CoA carboxylase biotin carboxyl carrier protein: RD110_09680, RD110_09700, RD110_23010.
* Malonyl-CoA => Acetyl-CoA. Malonyl-CoA <=> Acetyl-CoA + CO2 (R00233, EC 4.1.1.9). Catalysed by malonyl-CoA decarboxylase: RD110_11180.
* (S)-Methylmalonate semialdehyde => Propanoyl-CoA. (S)-Methylmalonate semialdehyde + CoA + NAD+ <=> Propanoyl-CoA + CO2 + NADH + H+ (R00935, EC 1.2.1.27). Catalysed by malonate-semialdehyde dehydrogenase (acetylating) / methylmalonate-semialdehyde dehydrogenase: RD110_14815, RD110_08195.
* Succinate <=> Succinyl-CoA. ATP + Succinate + CoA <=> ADP + Orthophosphate + Succinyl-CoA (R00405, EC 6.2.1.5). Catalysed by succinyl-CoA synthetase alpha subunit: RD110_26385; succinyl-CoA synthetase beta subunit: RD110_26390.
* Methylglyoxal => Hydroxyacetone. Methylglyoxal + NADPH + H+ <=> Hydroxyacetone + NADP+ (R02528, EC 1.1.1.-). Catalysed by NADP-dependent alcohol dehydrogenase: RD110_24920.
* (S)-Lactate <=> Lactoyl-CoA. Lactoyl-CoA + Propanoate <=> (S)-Lactate + Propanoyl-CoA (R01449, EC 2.8.3.1). Catalysed by propionate CoA-transferase: RD110_15095, RD110_01565.

Compounds on the reference map, across all species:
Acetyl-CoA; Succinate; Thiamin diphosphate; Malonyl-CoA; Succinyl-CoA; beta-Alanine; Propanoyl-CoA; 2-Oxobutanoate; Glycerone phosphate; Propanoate; (S)-Lactate; 3-Oxopropanoate; (S)-Lactaldehyde; Propanal; Acrylic acid; Methylglyoxal; Propane-1,2-diol; (S)-Methylmalonyl-CoA; Propynoate; Lactoyl-CoA; Propenoyl-CoA; 3-Hydroxypropanoate; (R)-Methylmalonyl-CoA; Methylmalonate; 2-Methylcitrate; beta-Alanyl-CoA; Propanoyl phosphate; (Z)-But-2-ene-1,2,3-tricarboxylate; (2S,3R)-3-Hydroxybutane-1,2,3-tricarboxylate; Hydroxyacetone; 3-Hydroxypropionyl-CoA; Propane-1-ol; Propionyladenylate; 2-Hydroxybutanoic acid; 3-Oxopropionyl-CoA; (S)-Methylmalonate semialdehyde; Enzyme N6-(lipoyl)lysine; Enzyme N6-(dihydrolipoyl)lysine; 2-(alpha-Hydroxypropyl)thiamine diphosphate; Enzyme N6-(S-propyldihydrolipoyl)lysine; 2-Methyl-trans-aconitate

Related pathways:
* Glycolysis / Gluconeogenesis; Citrate cycle (TCA cycle); Glycine, serine and threonine metabolism; Cysteine and methionine metabolism; Valine, leucine and isoleucine degradation; beta-Alanine metabolism; Pyruvate metabolism; C5-Branched dibasic acid metabolism; Pantothenate and CoA biosynthesis
